Organism: Actinosynnema mirum DSM 43827, genome GCF_000023245.1 (Actinomycetota); 14 of 15 orthologous groups of one pathway present.

- NuoB, NADH:ubiquinone oxidoreductase 20 kD subunit (chain B) or related Fe-S oxidoreductase (COG0377; EC 7.1.1.2): AMIR_RS32990 (WP_015805333.1, 137 aa)
- NuoD, NADH:ubiquinone oxidoreductase 49 kD subunit (chain D) (COG0649; EC 7.1.1.2): AMIR_RS01630 (WP_012782952.1, 358 aa), AMIR_RS33090 (WP_015805354.1, 483 aa)
- NuoK, NADH:ubiquinone oxidoreductase subunit 11 or 4L (chain K) (COG0713; EC 7.1.1.2): AMIR_RS33055 (WP_015805347.1, 99 aa)
- NuoA, NADH:ubiquinone oxidoreductase subunit 3 (chain A) (COG0838; EC 7.1.1.2): AMIR_RS33105 (WP_015805357.1, 121 aa)
- NuoJ, NADH:ubiquinone oxidoreductase subunit 6 (chain J) (COG0839; EC 7.1.1.2): AMIR_RS33060 (WP_015805348.1, 277 aa)
- NuoC, NADH:ubiquinone oxidoreductase 27 kD subunit (chain C) (COG0852; EC 7.1.1.2): AMIR_RS32985 (WP_015805332.1, 196 aa), AMIR_RS33095 (WP_015805355.1, 252 aa)
- NuoH, NADH:ubiquinone oxidoreductase subunit 1 (chain H) (COG1005; EC 7.1.1.2): AMIR_RS33070 (WP_015805350.1, 447 aa)
- NuoN, NADH:ubiquinone oxidoreductase subunit 2 (chain N) (COG1007; EC 7.1.1.2): AMIR_RS33040 (WP_015805344.1, 527 aa)
- NuoM, NADH:ubiquinone oxidoreductase subunit 4 (chain M) (COG1008; EC 7.1.1.2): AMIR_RS33045 (WP_015805345.1, 520 aa)
- NuoL, Membrane H+-translocase/NADH:ubiquinone oxidoreductase subunit 5 (chain L)/Multisubunit Na+/H+ antiporter, MnhA subunit (COG1009; EC 7.1.1.2): AMIR_RS33050 (WP_041838600.1, 635 aa)
- NuoG, NADH dehydrogenase/NADH:ubiquinone oxidoreductase 75 kD subunit (chain G) (COG1034; EC 7.1.1.2): AMIR_RS33075 (WP_015805351.1, 815 aa)
- NuoI, Formate hydrogenlyase subunit 6/NADH:ubiquinone oxidoreductase 23 kD subunit (chain I) (COG1143; EC 7.1.1.2): AMIR_RS32980 (WP_015805331.1, 173 aa), AMIR_RS33065 (WP_015805349.1, 188 aa)
- NuoF, NADH:ubiquinone oxidoreductase, NADH-binding 51 kD subunit (chain F) (COG1894; EC 7.1.1.2): AMIR_RS33080 (WP_015805352.1, 431 aa), AMIR_RS41520 (WP_041836604.1, 153 aa)
- NuoE, NADH:ubiquinone oxidoreductase 24 kD subunit (chain E) (COG1905; EC 7.1.1.2): AMIR_RS33085 (WP_015805353.1, 254 aa)
Not found in this genome: NDUFA12 (COG3761)

Pathway or system: NADH dehydrogenase.
